Organism: Chlamydomonas reinhardtii
Source: MapMan bin assignment (MapMan 3, JGI v5.5)

Abiotic (1):
CHLRE_12g511650v5

MapMan bin: cell > vesicle transport;stress
Parent bin: cell
Child terms with annotated genes: cell > vesicle transport;stress > abiotic (1)
